67827.25 (emmamglass/ProbioticsAndWomensHealth): genome-scale metabolic model of Citrobacter werkmanii
File 67827.25.sbml in the GitHub repository emmamglass/ProbioticsAndWomensHealth.

The model has 1499 reactions, 1484 metabolites and 1700 genes. Metabolites by compartment: cytosol 1440, extracellular 44.
The model file names no subsystems; reactions are grouped by the subsystem or pathway that their identifiers have in BiGG, VMH, KEGG or MetaCyc, so a group may be only a fragment of its pathway.

Subsystems (reactions, genes):
- Reactions with no subsystem: 108, 214
- Purine metabolism: 93, 133
- Pyrimidine metabolism: 78, 76
- Porphyrin and chlorophyll metabolism: 49, 59
- Exchange and demand reactions: 45, 0
- Arginine and proline metabolism: 40, 56
- Fatty acid biosynthesis: 40, 29
- Transport: 39, 0
- Glycolysis / Gluconeogenesis: 36, 91
- Ubiquinone and other terpenoid-quinone biosynthesis: 32, 43
- Glycine, serine and threonine metabolism: 32, 46
- Cysteine and methionine metabolism: 31, 45
- Pentose and glucuronate interconversions: 29, 54
- Fructose and mannose metabolism: 28, 72
- Phenylalanine metabolism: 27, 41
- Pentose phosphate pathway: 27, 61
- Glycerophospholipid metabolism: 27, 36
- Amino sugar and nucleotide sugar metabolism: 25, 37
- Alanine, aspartate and glutamate metabolism: 24, 45
- Nicotinate and nicotinamide metabolism: 22, 38
- Phenylalanine, tyrosine and tryptophan biosynthesis: 22, 37
- Galactose metabolism: 21, 33
- Lipopolysaccharide biosynthesis: 20, 26
- Pyruvate metabolism: 20, 34
- Metabolism of xenobiotics by cytochrome P450: 20, 19
- Starch and sucrose metabolism: 19, 34
- Glyoxylate and dicarboxylate metabolism: 19, 45
- Propanoate metabolism: 18, 31
- Fatty acid elongation: 18, 7
- Valine, leucine and isoleucine biosynthesis: 17, 20
- Folate biosynthesis: 17, 20
- Histidine metabolism: 16, 19
- Valine, leucine and isoleucine degradation: 16, 15
- Pantothenate and CoA biosynthesis: 15, 23
- Vitamin B6 metabolism: 15, 20
- One carbon pool by folate: 14, 17
- Methane metabolism: 13, 31
- Drug metabolism - other enzymes: 13, 14
- Glutathione metabolism: 12, 16
- Citrate cycle (TCA cycle): 12, 29
- Lysine biosynthesis: 11, 23
- Glycerolipid metabolism: 11, 22
- Benzoate degradation: 11, 20
- Terpenoid backbone biosynthesis: 11, 11
- Riboflavin metabolism: 10, 16
- Fatty Acid Degradation: 10, 22
- Thiamine metabolism: 10, 14
- Limonene and pinene degradation: 10, 11
- Tryptophan metabolism: 9, 14
- Selenocompound metabolism: 9, 36
- Chlorocyclohexane and chlorobenzene degradation: 9, 3
- Steroid hormone biosynthesis: 9, 4
- Tyrosine metabolism: 8, 18
- Sulfur metabolism: 8, 27
- Butanoate metabolism: 8, 8
- Biotin metabolism: 7, 14
- Aminobenzoate degradation: 7, 14
- Ascorbate and aldarate metabolism: 7, 12
- Glucosinolate biosynthesis: 7, 2
- Nitrogen metabolism: 6, 24
- Peptidoglycan biosynthesis: 6, 12
- Chloroalkane and chloroalkene degradation: 6, 13
- beta-Alanine metabolism: 6, 12
- Streptomycin biosynthesis: 5, 17
- Xylene degradation: 5, 4
- Inositol phosphate metabolism: 4, 7
- D-Glutamine and D-glutamate metabolism: 4, 8
- Geraniol degradation: 4, 4
- Lysine degradation: 4, 4
- Drug metabolism - cytochrome P450: 4, 19
- Taurine and hypotaurine metabolism: 4, 7
- Nitrotoluene degradation: 4, 4
- Phenylpropanoid biosynthesis: 4, 7
- Toluene degradation: 4, 4
- Biosynthesis of unsaturated fatty acids: 3, 14
- Lipoic acid metabolism: 3, 3
- C5-Branched dibasic acid metabolism: 3, 7
- Carbon fixation in photosynthetic organisms: 3, 10
- Caprolactam degradation: 3, 10
- Ether lipid metabolism: 3, 3
- fatty acid beta-oxidation II (peroxisome): 3, 7
- alpha-Linolenic acid metabolism: 3, 2
- Cyanoamino acid metabolism: 3, 4
- Butirosin and neomycin biosynthesis: 3, 5
- phytyl diphosphate biosynthesis: 3, 1
- Monoterpenoid biosynthesis: 3, 1
- Naphthalene degradation: 2, 10
- molybdenum cofactor biosynthesis: 2, 10
- Arachidonic acid metabolism: 2, 1
- D-Alanine metabolism: 2, 6
- Fluorobenzoate degradation: 2, 2
- Synthesis and degradation of ketone bodies: 2, 4
- Biosynthesis of ansamycins: 2, 4
- Phosphonate and phosphinate metabolism: 2, 3
- Sphingolipid metabolism: 2, 6
- Biosynthesis of siderophore group nonribosomal peptides: 2, 2
- beta-alanine biosynthesis II: 1, 4
- pyruvate fermentation to acetate and lactate I: 1, 4
- superpathway of cytosolic glycolysis (plants), pyruvate dehydrogenase and TCA cycle: 1, 4
- L-idonate degradation: 1, 2
- Kdo transfer to lipid IVA III (Chlamydia): 1, 3
- superpathway of seleno-compound metabolism: 1, 3
- citrate lyase activation: 1, 4
- Retinol metabolism: 1, 8
- Tropane, piperidine and pyridine alkaloid biosynthesis: 1, 1
- Ethylbenzene degradation: 1, 2
- cyanate degradation: 1, 6
- glycerol degradation V: 1, 6
- unsaturated, even numbered fatty acid beta-oxidation: 1, 1
- Biosynthesis of vancomycin group antibiotics: 1, 1
- Styrene degradation: 1, 2
- ribose phosphorylation: 1, 1
- polymyxin resistance: 1, 1
- Glycosphingolipid biosynthesis - ganglio series: 1, 2
- superpathway of (Kdo)2-lipid A biosynthesis: 1, 3
- benzoyl-CoA degradation I (aerobic): 1, 1
- lactose degradation II: 1, 3
- enterobacterial common antigen biosynthesis: 1, 2
- trehalose degradation I (low osmolarity): 1, 1
- fructoselysine and psicoselysine degradation: 1, 1
- Carbon fixation pathways in prokaryotes: 1, 3
- Biosynthesis of type II polyketide products: 1, 1
- Steroid degradation: 1, 1
- Polyketide sugar unit biosynthesis: 1, 1
- acetyl-CoA fermentation to butanoate II: 1, 1
- L-lysine biosynthesis I: 1, 0
- suberin monomers biosynthesis: 1, 0
- iron reduction and absorption: 1, 0

Biomass reaction Biomass Reaction: 0.4 Protein biosynthesis + 0.15 RNA transcription + 0.05 DNA replication + 0.05 Lipid + 0.2 Cofactor Pool + 20 H2O + 20 ATP => Biomass + 20 ADP + 20 Phosphate